CHUK,MAP3K14,MAP3K1 Complex

Organism: Bos taurus

Subunits:
Aurora kinase A (AURKA, UniProt Q2TA06), EC 2.7.11.1. Mitotic serine/threonine kinases that contributes to the regulation of cell cycle progression. Associates with the centrosome and the spindle microtubules during mitosis and plays a critical role in various mitotic events including the establishment of mitotic spindle, centrosome duplication, centrosome separation as well as maturation, chromosomal alignment, spindle assembly checkpoint, and cytokinesis. Required for initial activation of CDK1 at centrosomes. Phosphorylates numerous target proteins, including ARHGEF2, BORA, BRCA1, CDC25B, DLGP5, HDAC6, KIF2A, LATS2, NDEL1, PARD3, PPP1R2, PLK1, RASSF1, TACC3, p53/TP53 and TPX2. Regulates KIF2A tubulin depolymerase activity. Required for normal axon formation. Plays a role in microtubule remodeling during neurite extension. Important for microtubule formation and/or stabilization. Also acts as a key regulatory component of the p53/TP53 pathway, and particularly the checkpoint-response pathways critical for oncogenic transformation of cells, by phosphorylating and stabilizing p53/TP53. Phosphorylates its own inhibitors, the protein phosphatase type 1 (PP1) isoforms, to inhibit their activity (By similarity). Necessary for proper cilia disassembly prior to mitosis (By similarity). Interacts with SIRT2 (By similarity).
Serine/threonine-protein kinase PAK 1 (PAK1, UniProt Q08E52), EC 2.7.11.1. Protein kinase involved in intracellular signaling pathways downstream of integrins and receptor-type kinases that plays an important role in cytoskeleton dynamics, in cell adhesion, migration, proliferation, apoptosis, mitosis, and in vesicle-mediated transport processes. Can directly phosphorylate BAD and protects cells against apoptosis. Activated by interaction with CDC42 and RAC1. Functions as GTPase effector that links the Rho-related GTPases CDC42 and RAC1 to the JNK MAP kinase pathway. Phosphorylates and activates MAP2K1, and thereby mediates activation of downstream MAP kinases. Involved in the reorganization of the actin cytoskeleton, actin stress fibers and of focal adhesion complexes. Phosphorylates the tubulin chaperone TBCB and thereby plays a role in the regulation of microtubule biogenesis and organization of the tubulin cytoskeleton. Plays a role in the regulation of insulin secretion in response to elevated glucose levels. Part of a ternary complex that contains PAK1, DVL1 and MUSK that is important for MUSK-dependent regulation of AChR clustering during the formation of the neuromuscular junction (NMJ). Activity is inhibited in cells undergoing apoptosis, potentially due to binding of CDC2L1 and CDC2L2. Phosphorylates MYL9/MLC2. Phosphorylates RAF1 at 'Ser-338' and 'Ser-339' resulting in: activation of RAF1, stimulation of RAF1 translocation to mitochondria, phosphorylation of BAD by RAF1, and RAF1 binding to BCL2. Phosphorylates SNAI1 at 'Ser-246' promoting its transcriptional repressor activity by increasing its accumulation in the nucleus. In podocytes, promotes NR3C2 nuclear localization. Required for atypical chemokine receptor ACKR2-induced phosphorylation of LIMK1 and cofilin (CFL1) and for the up-regulation of ACKR2 from endosomal compartment to cell membrane, increasing its efficiency in chemokine uptake and degradation. In synapses, seems to mediate the regulation of F-actin cluster formation performed by SHANK3, maybe through CFL1 phosphorylation and inactivation. Plays a role in RUFY3-mediated facilitating gastric cancer cells migration and invasion.
Inhibitor of nuclear factor kappa-B kinase subunit alpha (CHUK, UniProt A7YWD1), EC 2.7.11.10. Serine kinase that plays an essential role in the NF-kappa-B signaling pathway which is activated by multiple stimuli such as inflammatory cytokines, bacterial or viral products, DNA damages or other cellular stresses. Acts as part of the canonical IKK complex in the conventional pathway of NF-kappa-B activation and phosphorylates inhibitors of NF-kappa-B on serine residues. These modifications allow polyubiquitination of the inhibitors and subsequent degradation by the proteasome. In turn, free NF-kappa-B is translocated into the nucleus and activates the transcription of hundreds of genes involved in immune response, growth control, or protection against apoptosis. Negatively regulates the pathway by phosphorylating the scaffold protein TAXBP1 and thus promoting the assembly of the A20/TNFAIP3 ubiquitin-editing complex (composed of A20/TNFAIP3, TAX1BP1, and the E3 ligases ITCH and RNF11). Therefore, CHUK plays a key role in the negative feedback of NF-kappa-B canonical signaling to limit inflammatory gene activation. As part of the non-canonical pathway of NF-kappa-B activation, the MAP3K14-activated CHUK/IKKA homodimer phosphorylates NFKB2/p100 associated with RelB, inducing its proteolytic processing to NFKB2/p52 and the formation of NF-kappa-B RelB-p52 complexes. In turn, these complexes regulate genes encoding molecules involved in B-cell survival and lymphoid organogenesis. Participates also in the negative feedback of the non-canonical NF-kappa-B signaling pathway by phosphorylating and destabilizing MAP3K14/NIK. Within the nucleus, phosphorylates CREBBP and consequently increases both its transcriptional and histone acetyltransferase activities. Modulates chromatin accessibility at NF-kappa-B-responsive promoters by phosphorylating histones H3 at 'Ser-10' that are subsequently acetylated at 'Lys-14' by CREBBP. Additionally, phosphorylates the CREBBP-interacting protein NCOA3. Also phosphorylates FOXO3 and may regulate this pro-apoptotic transcription factor.

Regulation:
[TLR4,TRAF6,MYD88,IRAK1 Complex:lipopolysaccharide] activates (+) CHUK,MAP3K14,MAP3K1 Complex
TNF,TNFR,FADD,TRADD,RIPK1,TRAF6 Complex activates (+) CHUK,MAP3K14,MAP3K1 Complex
IL1R1,TRAF6,MYD88,P51617,IL1A Complex activates (+) CHUK,MAP3K14,MAP3K1 Complex
TAB1,MAP3K7 Complex activates (+) CHUK,MAP3K14,MAP3K1 Complex
CHUK,MAP3K14,MAP3K1 Complex activates (+) IKBKB,IKBKG,CHUK Complex